Fatty Acid Metabolism in Rhodococcus jostii RHA1
Subsystem of EMBL GEMs Rhodococcus jostii RHA1, a genome-scale metabolic model of Rhodococcus jostii RHA1. It holds 13 reactions and 8 genes.
The model file names no subsystems; reactions are grouped by the subsystem or pathway that their identifiers have in BiGG, VMH, KEGG or MetaCyc, so a group may be only a fragment of its pathway.

- H+ + NADPH + O2 + Palmitoyl-CoA (n-C16:0CoA) → 2 H2O + Hexadecenoyl-CoA (n-C16:1CoA) + NADP+ in the cytosol. Palmitoyl CoA desaturase  n C160CoA   n C161CoA (EC 1.14.19.1), encoded by WP_009479540.1.
- H+ + NADPH + O2 + Stearoyl-CoA (n-C18:0CoA) → 2 H2O + NADP+ + Octadecenoyl-CoA (n-C18:1CoA) in the cytosol. Stearoyl CoA desaturase  n C180CoA   n C181CoA (EC 1.14.19.1), encoded by WP_011595046.1.
- ATP + 9 CoA + 7 FAD + 8 H2O + 8 NAD+ + Octadecenoate (n-C18:1) → 9 Acetyl-CoA + AMP + 7 FADH2 + 8 H+ + 8 NADH + Diphosphate in the cytosol. FAO10, encoded by WP_005253367.1 and WP_005261077.1 and WP_011594466.1 and WP_011596676.1.
- ATP + 8 CoA + 6 FAD + 7 H2O + Hexadecenoate (n-C16:1) + 7 NAD+ → 8 Acetyl-CoA + AMP + 6 FADH2 + 7 H+ + 7 NADH + Diphosphate in the cytosol. FAO11, encoded by WP_005253367.1 and WP_005261077.1 and WP_011594466.1 and WP_011596676.1.
- 3 H+ + Malonyl-CoA + 2 NADPH + Octanoate (n-C8:0) → CO2 + CoA + Decanoate (n-C10:0) + H2O + 2 NADP+ in the cytosol. Fatty acid synthase  n C100 (EC 2.3.1.85), no gene assigned.
- Dodecanoate (n-C12:0) + 3 H+ + Malonyl-CoA + 2 NADPH → CO2 + CoA + H2O + 2 NADP+ + Tetradecanoate (n-C14:0) in the cytosol. Fatty acid synthase  n C140 (EC 2.3.1.85), encoded by WP_009478238.1.
- ATP + 7 CoA + 6 FAD + 6 H2O + 6 NAD+ + Tetradecanoate (n-C14:0) → 7 Acetyl-CoA + AMP + 6 FADH2 + 6 H+ + 6 NADH + Diphosphate in the cytosol. Fatty acid oxidation (tetradecanoate), encoded by WP_005253367.1 and WP_005261077.1 and WP_011594466.1 and WP_011596676.1.
- H2O + Phosphatidyl 1D myo inositol → 1,2-Diacyl-sn-glycerol (dihexadecanoyl, n-C16:0) + H+ + 1D-myo-Inositol 1-phosphate in the cytosol. PLCD, encoded by WP_011595205.1.
- H2O + Phosphatidylethanolamine (dihexadecanoyl, n-C16:0) → 2-Acyl-sn-glycero-3-phosphoethanolamine (n-C16:0) + H+ + Hexadecanoate (n-C16:0) in the cytosol. PLIPA1E160 (EC 3.1.1.32), no gene assigned.
- ATP + 8 CoA + 7 FAD + 7 H2O + Hexadecanoate (n-C16:0) + 7 NAD+ → 8 Acetyl-CoA + AMP + 7 FADH2 + 7 H+ + 7 NADH + Diphosphate in the cytosol. Fatty acid oxidation (n-C16:0), encoded by WP_005253367.1 and WP_005261077.1 and WP_011594466.1 and WP_011596676.1.
- H2O + Phosphatidylethanolamine (dioctadecanoyl, n-C18:0) → 2-Acyl-sn-glycero-3-phosphoethanolamine (n-C18:0) + H+ + Octadecanoate (n-C18:0) in the cytosol. PLIPA1E180 (EC 3.1.1.32), no gene assigned.
- ATP + 9 CoA + 8 FAD + 8 H2O + 8 NAD+ + Octadecanoate (n-C18:0) → 9 Acetyl-CoA + AMP + 8 FADH2 + 8 H+ + 8 NADH + Diphosphate in the cytosol. Fatty acid oxidation (octadecanoate), encoded by WP_005253367.1 and WP_005261077.1 and WP_011594466.1 and WP_011596676.1.
- 3 H+ + Malonyl-CoA + 2 NADPH + Octadecanoate (n-C18:0) → CO2 + CoA + H2O + 2 NADP+ + Arachidic acid in the cytosol. FAS200, no gene assigned.